EMBL GEMs Tetrasphaera jenkinsii Ben 74: Lipids
Organism: Tetrasphaera jenkinsii Ben 74
5 reactions and 4 genes.
The model file names no subsystems; reactions are grouped by the subsystem or pathway that their identifiers have in BiGG, VMH, KEGG or MetaCyc, so a group may be only a fragment of its pathway.

1. Acetyl CoA C acyltransferase  decanoyl CoA, EC 2.3.1.16
   Acetyl-CoA + Decanoyl CoA <=> 3-Oxododecanoyl-CoA + Coenzyme A  (cytosol)
   Genes: WP_048545234.1

2. Acetyl CoA C acyltransferase  dodecanoyl CoA
   Acetyl-CoA + Dodecanoyl CoA n C120CoA <=> 3-Oxotetradecanoyl-CoA + Coenzyme A  (cytosol)
   Genes: WP_048545234.1

3. Acyl CoA dehydrogenase  2 methylbutnoyl CoA, EC 1.3.99.2
   O2 + 2 2-Methylbutanoyl-CoA => 2 H2O + 2 Trans-2-Methylbut-2-enoyl-CoA  (cytosol)
   Genes: WP_048545963.1

4. Acyl CoA dehydrogenase  decanoyl CoA, EC 1.1.1, 1.3.99.3
   Nicotinamide adenine dinucleotide + Decanoyl CoA <=> Trans-Dec-2-enoyl-CoA + H+ + Nicotinamide adenine dinucleotide - reduced  (cytosol)
   Genes: WP_048545538.1 or WP_048549195.1

5. Acyl CoA dehydrogenase  dodecanoyl CoA
   Nicotinamide adenine dinucleotide + Dodecanoyl CoA n C120CoA <=> H+ + Nicotinamide adenine dinucleotide - reduced + Trans Dodec 2 enoyl CoA  (cytosol)
   Genes: WP_048545538.1 or WP_048549195.1